Folate transport and metabolism - Pseudomonas monsensis
KEGG pathway pmoe04981
Organism: Pseudomonas monsensis (Prokaryotes > Bacteria > other Gammaproteobacteria > Pseudomonas)
Derived from the reference map by orthology, which does not show that the pathway is active here.
Class: Organismal Systems > Digestive system

[Genes]
HV782_028005: 5-formyltetrahydrofolate cyclo-ligase [K01934; EC 6.3.3.2]
HV782_027625: dihydrofolate reductase [K00287; EC 1.5.1.3]
HV782_008455: serine hydroxymethyltransferase [K00600; EC 2.1.2.1]
HV782_025160: serine hydroxymethyltransferase [K00600; EC 2.1.2.1]
HV782_026885: serine hydroxymethyltransferase [K00600; EC 2.1.2.1]
HV782_027685: thymidylate synthase [K00560; EC 2.1.1.45]
metH (HV782_013380): methionine synthase [K00548; EC 2.1.1.13]
